Organism: Komagataeibacter xylinus E25, genome GCF_000550765.1 (Alphaproteobacteria); 11 of 12 orthologous groups of one pathway present.

- ArgJ, Glutamate N-acetyltransferase (ornithine transacetylase) (COG1364; EC 2.3.1.1;EC 2.3.1.35): H845_RS12720 (WP_025439412.1, 411 aa)
- ArgB, N-acetylglutamate kinase (COG0548; EC 2.7.2.8): H845_RS02635 (WP_025437585.1, 301 aa)
- ArgC, N-acetyl-gamma-glutamylphosphate reductase (COG0002; EC 1.2.1.38): H845_RS02130 (WP_025437491.1, 311 aa)
- ArgD, Acetylornithine aminotransferase (COG0160; EC 2.6.1.11): H845_RS05880 (WP_025438178.1, 428 aa), H845_RS06445 (WP_025438283.1, 423 aa), H845_RS07785 (WP_038508078.1, 448 aa), H845_RS07830 (WP_025438536.1, 435 aa)
- ArgD, Acetylornithine aminotransferase (COG4992; EC 2.6.1.11;EC 2.6.1.17): H845_RS12205 (WP_025439318.1, 401 aa)
- ArgE, Acetylornithine deacetylase (COG0624; EC 3.5.1.16): H845_RS00060 (WP_025437119.1, 416 aa), H845_RS00350 (WP_025437164.1, 420 aa), H845_RS02645 (WP_025437587.1, 385 aa), H845_RS03140 (WP_025437681.1, 423 aa), H845_RS05510 (WP_025438107.1, 387 aa), H845_RS08990 (WP_025438754.1, 466 aa), H845_RS14975 (WP_025439803.1, 468 aa)
- CarA, Carbamoylphosphate synthase small subunit (COG0505; EC 6.3.5.5): H845_RS10530 (WP_025439025.1, 465 aa)
- CarB, Carbamoylphosphate synthase large subunit (COG0458; EC 6.3.5.5): H845_RS10535 (WP_025439026.1, 1084 aa)
- ArgF, Ornithine carbamoyltransferase (COG0078; EC 2.1.3.3): H845_RS12210 (WP_025439319.1, 328 aa)
- ArgG, Argininosuccinate synthase (COG0137; EC 6.3.4.5): H845_RS08625 (WP_025438684.1, 409 aa)
- ArgH, Argininosuccinate lyase (COG0165; EC 4.3.2.1): H845_RS04290 (WP_025437894.1, 479 aa)
Not found in this genome: ArgA (COG1246)

Pathway or system: Arginine biosynthesis.
